Clusters of the STRING functional association network
Organism: Staphylococcus succinus

Threonine biosynthetic process: BU064_07170, thrB, BU064_07180, BU064_07185, BU064_07190
Mixed, incl. Lysine biosynthesis, and Alanine metabolic process: ald, BU064_04475, lysA, BU064_10480, BU064_10475, dapD, dapB, dapA, asd, BU064_10450, BU064_10670, GCA_001902315_01858
Diaminopimelate biosynthesis: dapD, dapB, dapA, asd, BU064_10450
Phenylalanine, tyrosine and tryptophan biosynthesis, and Histidine biosynthetic process: BU064_05660, BU064_11490, BU064_11075, aroE, aroK, aroC, aroB, aroA, BU064_09720, trpA, trpB, trpF, trpC, trpD, BU064_09750, BU064_09755, BU064_12490, BU064_07945, hisC, BU064_04825, BU064_04820, hisI, hisF, hisA, hisH, hisB, BU064_07275, hisD, hisG, hisZ, BU064_05240
Aromatic amino acid family biosynthetic process, and Anthranilate synthase activity: BU064_11490, aroE, aroK, aroC, aroB, aroA, BU064_09720, trpA, trpB, trpF, trpC, trpD, BU064_09750, BU064_09755, BU064_04825, BU064_04820
Tryptophan biosynthesis, and Anthranilate synthase activity: BU064_09720, trpA, trpB, trpF, trpC, trpD, BU064_09750, BU064_09755, BU064_04825, BU064_04820
Tryptophan biosynthesis: trpA, trpB, trpF, trpC, trpD
rRNA-binding: rplD, rpsS, rpsC, rpsQ, rpsE, infA, rpsM, rpsK
Chorismate metabolic process: BU064_11490, aroE, aroK, aroC, aroB, aroA
Histidine biosynthetic process, and Inositol monophosphatase family: BU064_07945, hisC, hisI, hisF, hisA, hisH, hisB, BU064_07275, hisD, hisG, hisZ, BU064_05240
Histidine biosynthesis: hisF, hisA, hisH, hisB, hisD, hisG
Ribonucleoside monophosphate biosynthetic process, and Permease family: glyA, BU064_05630, purU, fhs, guaC, BU064_04290, pyrE, pyrF, carB, carA, pyrC, pyrB, BU064_04255, pyrR, purD, purH, purN, purM, purF, purL, purQ, purS, purC, purK, purE, folD, guaB, BU064_10375, xpt, purA, BU064_03915, BU064_09220
Purine biosynthesis, and Tetrahydrofolate interconversion: glyA, BU064_05630, purU, fhs, guaC, purD, purH, purN, purM, purF, purL, purQ, purS, purC, purK, purE, folD, guaB, BU064_10375, xpt, purA
De novo IMP biosynthetic process: glyA, BU064_05630, purU, fhs, purD, purH, purN, purM, purF, purL, purQ, purS, purC, purK, purE, folD
De novo IMP biosynthetic process: purD, purH, purN, purM, purF, purL, purQ, purS
Mixed, incl. GMP biosynthesis, and De novo AMP biosynthetic process: guaC, guaB, BU064_10375, xpt, purA
De novo UMP biosynthetic process: pyrE, pyrF, carB, carA, pyrC, pyrB
Glutamine family amino acid metabolic process: glmS, BU064_14325, BU064_05550, proC, argG, argH, rocD, BU064_01315, BU064_01310, BU064_01240, arcC, hutH, BU064_05890, BU064_00880, BU064_00870, rocD-2, argC, argJ, argB, BU064_09110, argF, pruA, hutG, hutU, hutI, rocF
Arginine metabolic process, and Proline metabolic process: BU064_14325, BU064_05550, proC, argG, argH, rocD, BU064_01240, arcC, rocD-2, argC, argJ, argB, argF, pruA, rocF
Proline metabolic process: BU064_14325, rocD, rocD-2, pruA, rocF
Arginine biosynthesis: argG, argH, argC, argJ, argB
Histidine metabolism: hutH, BU064_05890, hutG, hutU, hutI
Citrate cycle (TCA cycle), and Branched-chain amino acid metabolic process: ilvA, leuD, leuC, leuB, leuA, ilvC, ilvN, ilvB, ilvD, BU064_02875, fumC, pckA, ldh, ackA, BU064_01505, BU064_01475, BU064_01470, lpdA, BU064_09080, BU064_09085, BU064_09090, odhA, BU064_07655, acnA, BU064_02180, BU064_02185, sucD, sucC, BU064_10850, BU064_10855, BU064_10860, BU064_05020, lpdA-2, BU064_07885, BU064_07880, pdhA, BU064_06140, mdh, pta, BU064_10105, BU064_10075, BU064_08220, BU064_08225, ilvD-2, BU064_02380, BU064_05905, mqo, BU064_07700, BU064_04070, BU064_02015, BU064_01845, BU064_02985, mqo-2
Citrate cycle (TCA cycle), and Oxidoreductase activity, acting on the CH-NH2 group of donors, NAD or NADP as acceptor: BU064_02875, fumC, pckA, BU064_01475, BU064_01470, lpdA, BU064_09080, BU064_09085, BU064_09090, odhA, BU064_07655, acnA, sucD, sucC, BU064_10850, BU064_10855, BU064_10860, lpdA-2, BU064_07885, BU064_07880, pdhA, BU064_06140, mdh, BU064_10075, BU064_08220, BU064_08225, BU064_02380, BU064_05905, mqo, BU064_02985, mqo-2
Citrate cycle (TCA cycle): BU064_01475, BU064_01470, lpdA, BU064_09080, BU064_09085, BU064_09090, odhA, BU064_07655, acnA, sucD, sucC, BU064_10850, BU064_10855, BU064_10860, lpdA-2, BU064_07885, BU064_07880, pdhA, BU064_02380
Oxidoreductase activity, acting on the aldehyde or oxo group of donors, disulfide as acceptor, and e3 binding domain: lpdA, BU064_09080, BU064_09090, odhA, BU064_07655, BU064_07880, BU064_02380
CoA-ligase, and 3 iron, 4 sulfur cluster binding: sucD, sucC, BU064_10850, BU064_10855, BU064_10860
Oxidoreductase activity, acting on the CH-NH2 group of donors, NAD or NADP as acceptor, and Tricarboxylic acid cycle: BU064_02875, fumC, pckA, BU064_06140, mdh, BU064_10075, BU064_08220, BU064_08225, BU064_05905, mqo, BU064_02985, mqo-2
Glutamate dehydrogenase (NAD+) activity, and Carbon-nitrogen hydrolase: BU064_02875, pckA, BU064_06140, BU064_10075, BU064_08225
Tricarboxylic acid cycle: fumC, mdh, BU064_05905, mqo, mqo-2
Mixed, incl. Valine, leucine and isoleucine biosynthesis, and acetyl-CoA biosynthetic process: ilvA, leuD, leuC, leuB, leuA, ilvC, ilvN, ilvB, ilvD, ldh, ackA, BU064_01505, BU064_02180, BU064_02185, BU064_05020, pta, BU064_10105, ilvD-2, BU064_07700, BU064_04070, BU064_02015, BU064_01845
Mixed, incl. Lactate/malate dehydrogenase, NAD binding domain, and HMGL-like: ldh, BU064_01505, BU064_02180, BU064_02185, BU064_05020, BU064_07700, BU064_04070
Valine, leucine and isoleucine biosynthesis: leuD, leuC, leuB, leuA, ilvC, ilvN, ilvB, ilvD
Aldehyde dehydrogenase family, and Alcohol dehydrogenase GroES-like domain: BU064_09835, BU064_05685, BU064_05880, BU064_01015, BU064_00875, BU064_08355, BU064_04700, BU064_07760, BU064_07765, BU064_07770, BU064_08135
Chloroalkane and chloroalkene degradation: BU064_09835, BU064_05685, BU064_01015, BU064_08355, BU064_08135
RNA polymerase, and Transcription antitermination: nusA, rpoC, rpoB, nusG, rpoA
HxlR-like helix-turn-helix, and DJ-1/PfpI family: BU064_02310, BU064_06285, BU064_06280, BU064_06275, BU064_06270
Mixed, incl. Purine nucleobase metabolic process, and Malate/L-lactate dehydrogenase: BU064_05075, BU064_05080, BU064_05085, allD, BU064_05095, BU064_05100, BU064_05105, BU064_05110, BU064_05115, allB, GCA_001902315_01698, BU064_05135
Allantoin metabolic process, and PucR C-terminal helix-turn-helix domain: BU064_05105, BU064_05110, BU064_05115, allB, GCA_001902315_01698, BU064_05135
Malate/L-lactate dehydrogenase, and succinate-CoA ligase complex: BU064_05075, BU064_05080, BU064_05085, allD, BU064_05095, BU064_05100
